L-alanine degradation via dehydrogenase pathway in Cryobacterium ruanii

Class: Amino-acid degradation. Proteins placed by automatic annotation (unreviewed entries).

Sub-pathway: NH(3) and pyruvate from L-alanine
Step 1 of 1: alanine dehydrogenase (EC 1.4.1.1). Genes: ald (E3T47_13995, A0A4R9AK74), ald (E3T47_09540, A0A4R9ANZ3)
  L-alanine + NAD(+) + H2O = pyruvate + NH4(+) + NADH + H(+) [RHEA:18405]
